One subsystem of Path2Models BMID000000141072, a genome-scale metabolic model of Podospora anserina (strain S / ATCC MYA-4624 / DSM 980 / FGSC 10383): 43 reactions and 34 genes.
The model assigns no subsystems; reactions are grouped by the KEGG pathway of their KEGG reaction, so a group may be only a fragment of its pathway. Arrows are two-way because the pipeline did not curate directions.

- H2O + L-cystathionine dizwitterion <=> homocysteine zwitterion + L-serine in the intracellular. L-serine hydro-lyase (adding homocysteine; L-cystathionine-forming) (EC 4.2.1.22), encoded by PODANS_7_3260 [PODANSg4727]. KEGG R01290.
- H2O + L-cystathionine dizwitterion <=> homocysteine zwitterion + NH4(+) + pyruvate in the intracellular. L-cystathionine L-homocysteine-lyase (deaminating; pyruvate-forming) (EC 4.4.1.8), encoded by PODANS_6_1410 [PODANSg7402]. KEGG R01286.
- homocysteine zwitterion + 5-methyltetrahydropteroyltri-L-glutamate(4-) <=> tetrahydropteroyltri-L-glutamate(4-) + L-methionine zwitterion in the intracellular. 5-Methyltetrahydropteroyltri-L-glutamate:L-homocysteine S-methyltransferase (EC 2.1.1.14), encoded by PODANS_5_500 [PODANSg1310] or PODANS_7_8120 [PODANSg5208] or PODANS_1_5620 [PODANSg09819]. KEGG R04405.
- 4-methylthio-2-oxobutanoate + L-glutamate <=> 2-oxoglutarate + L-methionine zwitterion in the intracellular. R07396 (EC 2.6.1.2, 2.6.1.42, 2.6.1.5, 2.6.1.57, 2.6.1.6, 2.6.1.73), encoded by PODANS_1_9500 [PODANSg5646]. KEGG R07396.
- 2-oxoglutarate + L-cysteate(1-) <=> 3-sulfonatopyruvate(2-) + L-glutamate in the intracellular. L-cysteate:2-oxoglutarate aminotransferase (EC 2.6.1.1), encoded by PODANS_3_1780 [PODANSg463] or PODANS_3_11290 [PODANSg513]. KEGG R02433.
- 2-oxoglutarate + 3-sulfino-L-alanine <=> 3-sulfinyl-pyruvate + L-glutamate in the intracellular. 3-sulfino-L-alanine:2-oxoglutarate aminotransferase (EC 2.6.1.-, 2.6.1.1), encoded by PODANS_3_1780 [PODANSg463] or PODANS_3_11290 [PODANSg513]. KEGG R02619.
- 2-oxoglutarate + L-cysteine zwitterion <=> 3-mercaptopyruvate + L-glutamate in the intracellular. L-Cysteine:2-oxoglutarate aminotransferase (EC 2.6.1.1, 2.6.1.3), encoded by PODANS_3_1780 [PODANSg463] or PODANS_3_11290 [PODANSg513]. KEGG R00895.
- pyruvate + trioxidosulfanidosulfate(1-) <=> 3-mercaptopyruvate + HSO(3)(-) in the intracellular. 3-Mercaptopyruvate:cyanide sulfurtransferase (EC 2.8.1.2), encoded by PODANS_5_5190 [PODANSg2401]. KEGG R03105.
- 2-oxoglutarate + L-cysteine zwitterion <=> 3-mercaptopyruvate + glutamate(1-) in the intracellular. L-cysteine:2-oxoglutarate aminotransferase (EC 2.6.1.1), encoded by PODANS_3_1780 [PODANSg463] or PODANS_3_11290 [PODANSg513]. KEGG R00896.
- H(+) + NADH(2-) + 3-mercaptopyruvate <=> NAD(+) + 3-Mercaptolactate in the intracellular. 3-Mercaptolactate:NAD+ oxidoreductase (EC 1.1.1.27), encoded by PODANS_1_5390 [PODANSg09793] or PODANS_4_2240 [PODANSg866]. KEGG R03104.
- H(+) + NADH(2-) + L-aspartate 4-semialdehyde <=> L-homoserine zwitterion + NAD(+) in the intracellular. L-Homoserine:NAD+ oxidoreductase (EC 1.1.1.3), encoded by PODANS_4_8260 [PODANSg3030]. KEGG R01773.
- H(+) + L-aspartate 4-semialdehyde + NADPH <=> L-homoserine zwitterion + NADP(+) in the intracellular. L-homoserine:NADP+ oxidoreductase (EC 1.1.1.3), encoded by PODANS_4_8260 [PODANSg3030]. KEGG R01775.
- CoA + O-acetyl-L-homoserine zwitterion <=> acetyl-CoA(4-) + L-homoserine zwitterion in the intracellular. Acetyl-CoA:L-homoserine O-acetyltransferase (EC 2.3.1.31), encoded by PODANS_1_23270 [PODANSg3682] or PODANS_1_15690 [PODANSg4040]. KEGG R01776.
- H(+) + 4-phosphonato-L-aspartic acid(2-) + NADPH <=> L-aspartate 4-semialdehyde + NADP(+) + phosphate in the intracellular. L-Aspartate-4-semialdehyde:NADP+ oxidoreductase (phosphorylating) (EC 1.2.1.11), encoded by PODANS_1_14990 [PODANSg3968]. KEGG R02291.
- H(+) + thioredoxin + trioxidosulfanidosulfate(1-) + O-acetyl-L-homoserine zwitterion <=> homocysteine zwitterion + thioredoxin disulfide + acetate + HSO(3)(-) in the intracellular. O-acetyl-L-homoserine acetate-lyase (L-homocysteine forming) (EC 2.5.1.49), encoded by PODANS_5_5460 [PODANSg9227] or PODANS_3_6930 [PODANSg6532]. KEGG R02026.
- acetate + L-cysteine zwitterion <=> O-acetyl-L-serine zwitterion + hydrogen sulfide in the intracellular. O3-acetyl-L-serine:hydrogen-sulfide 2-amino-2-carboxyethyltransferase (EC 2.5.1.47, 2.5.1.49, 2.5.1.65, 4.2.99.8), encoded by PODANS_7_9830 [PODANSg5386] or PODANS_1_11170 [PODANSg5815]. KEGG R00897.
- O-succinyl-L-homoserinate(1-) + hydrogen sulfide <=> homocysteine zwitterion + succinate(2-) in the intracellular. O4-succinyl-L-homoserine:hydrogen sulfide S-(3-amino-3-carboxypropyl)transferase (EC 2.5.1.-, 2.5.1.48, 4.2.99.9), encoded by PODANS_5_5460 [PODANSg9227]. KEGG R01288.
- S-adenosyl-L-homocysteine + H2O <=> homocysteine zwitterion + adenosine in the intracellular. S-Adenosyl-L-homocysteine hydrolase (EC 3.3.1.1), encoded by PODANS_3_1860 [PODANSg471]. KEGG R00192.
- H(+) + S-adenosyl-L-homocysteine + L-methionine zwitterion <=> homocysteine zwitterion + S-adenosyl-L-methionine in the intracellular. S-Adenosyl-L-methionine:L-homocysteine S-methyltransferase (EC 2.1.1.-, 2.1.1.10), encoded by PODANS_1_5620 [PODANSg09819] or PODANS_5_500 [PODANSg1310] or PODANS_7_8120 [PODANSg5208]. KEGG R00650.
- H(+) + S-adenosyl-L-methionine <=> CO(2) + S-adenosylmethioninaminium in the intracellular. S-adenosyl-L-methionine carboxy-lyase [(5-deoxy-5-adenosyl)(3-aminopropyl)methylsulfonium-forming] (EC 4.1.1.50), encoded by PODANS_2_7750 [PODANSg8610]. KEGG R00178.
- H(+) + spermidine(3+) + 5'-S-methyl-5'-thioadenosine <=> putrescine + S-adenosylmethioninaminium in the intracellular. S-adenosylmethioninamine:putrescine 3-aminopropyltransferase (EC 2.5.1.16), encoded by PODANS_2_10250 [PODANSg8881]. KEGG R01920.
- H(+) + 5'-S-methyl-5'-thioadenosine + spermine(4+) <=> spermidine(3+) + S-adenosylmethioninaminium in the intracellular. S-adenosylmethioninamine:spermidine 3-aminopropyltransferase (EC 2.5.1.16, 2.5.1.22), encoded by PODANS_2_10250 [PODANSg8881]. KEGG R02869.
- H2O + ATP + L-methionine zwitterion <=> diphosphate(3-) + S-adenosyl-L-methionine + phosphate in the intracellular. ATP:L-methionine S-adenosyltransferase (EC 2.5.1.6), encoded by PODANS_1_16760 [PODANSg4155]. KEGG R00177.
- H(+) + a DNA 5-methylcytosine + S-adenosyl-L-homocysteine <=> DNA-Cytosines + S-adenosyl-L-methionine in the intracellular. S-Adenosyl-L-methionine:DNA (cytosine-5-)-methyltransferase (EC 2.1.1.37), encoded by PODANS_5_9100 [PODANSg1750] or PODANS_1_19440 [PODANSg4442]. KEGG R04858.
- O-acetyl-L-homoserine zwitterion + hydrogen sulfide <=> homocysteine zwitterion + acetate in the intracellular. O-acetyl-L-homoserine:hydrogen sulfide S-(3-amino-3-carboxypropyl)transferase (EC 2.5.1.49, 4.2.99.10, 4.2.99.8), encoded by PODANS_3_6930 [PODANSg6532] or PODANS_5_5460 [PODANSg9227]. KEGG R01287.
- H(+) + acetate + L-cystathionine dizwitterion <=> L-cysteine zwitterion + O-acetyl-L-homoserine zwitterion in the intracellular. O-Acetyl-L-homoserine succinate-lyase (adding cysteine) (EC 2.5.1.48, 2.5.1.49, 4.2.99.9), encoded by PODANS_5_5460 [PODANSg9227]. KEGG R03217.
- H2O + L-cystathionine dizwitterion <=> NH4(+) + 2-oxobutanoate + L-cysteine zwitterion in the intracellular. L-cystathionine cysteine-lyase (deaminating; 2-oxobutanoate-forming) (EC 4.4.1.1), encoded by PODANS_1_10800 [PODANSg5778]. KEGG R01001.
- H(+) + H2O + O-succinyl-L-homoserinate(1-) <=> 2 H(+) + NH4(+) + 2-oxobutanoate + succinate(2-) in the intracellular. O-Succinyl-L-homoserine succinate-lyase (deaminating; 2-oxobutanoate-forming) (EC 2.5.1.48, 4.2.99.9), encoded by PODANS_5_5460 [PODANSg9227]. KEGG R00999.
- H2O + L-cystine zwitterion <=> NH4(+) + pyruvate + 3-disulfanyl-L-alanine zwitterion in the intracellular. L-Cystine L-Cysteine-lyase (deaminating) (EC 4.4.1.1, 4.4.1.8), encoded by PODANS_6_1410 [PODANSg7402] or PODANS_1_10800 [PODANSg5778]. KEGG R02408.
- H2O + L-cysteine zwitterion <=> H(+) + NH4(+) + pyruvate + hydrogen sulfide in the intracellular. L-Cysteine hydrogen-sulfide-lyase (deaminating; pyruvate-forming) (EC 4.1.99.1, 4.4.1.1, 4.4.1.8), encoded by PODANS_6_1410 [PODANSg7402] or PODANS_1_10800 [PODANSg5778]. KEGG R00782.
- H2O + dioxygen + L-methionine zwitterion <=> NH4(+) + hydrogen peroxide + 4-methylthio-2-oxobutanoate in the intracellular. L-Methionine:oxygen oxidoreductase (deaminating) (EC 1.4.3.2), encoded by PODANS_1_9500 [PODANSg5646]. KEGG R00648.
- H(+) + 4-methylthio-2-oxobutanoate + formate <=> dioxygen + 1,2-dihydroxy-3-keto-5-methylthiopentene in the intracellular. 1,2-dihydroxy-5-(methylthio)pent-1-en-3-one:oxygen oxidoreductase (formate-forming) (EC 1.13.11.54), encoded by PODANS_7_8710 [PODANSg5271]. KEGG R07364.
- H(+) + dioxygen + 1,2-dihydroxy-3-keto-5-methylthiopentene <=> H(+) + 3-(methylthio)propionate + carbon monoxide(1+) + formate in the intracellular. 1,2-dihydroxy-5-(methylthio)pent-1-en-3-one:oxygen oxidoreductase (formate- and CO-forming) (EC 1.13.11.53), encoded by PODANS_7_8710 [PODANSg5271]. KEGG R07363.
- H2O + 5-(methylsulfanyl)-2,3-dioxopentyl phosphate(2-) <=> H(+) + 1,2-dihydroxy-3-keto-5-methylthiopentene + phosphate in the intracellular. 2-hydroxy-5-(methylthio)-3-oxopent-1-enyl phosphate phosphohydrolase (EC 3.1.3.77, 3.1.3.87), encoded by PODANS_7_8840 [PODANSg5285]. KEGG R07394, R07395.
- H(+) + 3-sulfino-L-alanine <=> dioxygen + L-cysteine zwitterion in the intracellular. L-Cysteine:oxygen oxidoreductase (EC 1.13.11.20), encoded by PODANS_6_1190 [PODANSg7426]. KEGG R00893.
- H(+) + succinate(2-) + L-cystathionine dizwitterion <=> L-cysteine zwitterion + O-succinyl-L-homoserinate(1-) in the intracellular. O-Succinyl-L-homoserine succinate-lyase (adding cysteine) (EC 2.5.1.48, 4.2.99.9), encoded by PODANS_5_5460 [PODANSg9227]. KEGG R03260.
- L-methionine zwitterion + (6S)-5,6,7,8-tetrahydrofolate <=> homocysteine zwitterion + 5-methyltetrahydrofolate(2-) in the intracellular. 5-Methyltetrahydrofolate:L-homocysteine S-methyltransferase (EC 2.1.1.13, 2.1.1.14), encoded by PODANS_1_5620 [PODANSg09819] or PODANS_5_500 [PODANSg1310] or PODANS_7_8120 [PODANSg5208]. KEGG R00946.
- homocysteine zwitterion + betaine <=> N,N-dimethylglycine zwitterion + L-methionine zwitterion in the intracellular. Trimethylaminoacetate:L-homosysteine S-methyltransferase (EC 2.1.1.5), encoded by PODANS_1_5620 [PODANSg09819] or PODANS_5_500 [PODANSg1310] or PODANS_7_8120 [PODANSg5208]. KEGG R02821.
- thioredoxin + L-methionine S-oxide <=> thioredoxin disulfide + H2O + L-methionine zwitterion in the intracellular. L-methionine:oxidized-thioredoxin S-oxidoreductase (EC 1.8.4.13, 1.8.4.14, 1.8.4.5), encoded by PODANS_2_1630 [PODANSg7950]. KEGG R02025.
- ATP + L-aspartate(1-) <=> 4-phosphonato-L-aspartic acid(2-) + ADP in the intracellular. ATP:L-aspartate 4-phosphotransferase (EC 2.7.2.4), encoded by PODANS_2_9650 [PODANSg8818]. KEGG R00480.
- H2O + 5-(methylsulfanyl)-2,3-dioxopentyl phosphate(2-) <=> S-methyl-5-thio-D-ribulose 1-phosphate(2-) in the intracellular. S-methyl-5-thio-D-ribulose-1-phosphate hydro-lyase (EC 4.2.1.109), encoded by PODANS_1_7680 [PODANSg10039]. KEGG R07392.
- S-methyl-5-thio-alpha-D-ribose 1-phosphate(2-) <=> S-methyl-5-thio-D-ribulose 1-phosphate(2-) in the intracellular. 5-Methylthio-5-deoxy-D-ribose-1-phosphate ketol-isomerase (EC 5.3.1.23), encoded by PODANS_5_4460 [PODANSg2322]. KEGG R04420.
- adenine + S-methyl-5-thio-alpha-D-ribose 1-phosphate(2-) <=> 5'-S-methyl-5'-thioadenosine + phosphate in the intracellular. S-methyl-5'-thioadenosine:phosphate S-methyl-5-thio-alpha-D-ribosyl-transferase (EC 2.4.2.28), encoded by PODANS_4_6660 [PODANSg3201]. KEGG R01402.

Genes: PODANS_7_3260, PODANS_1_10800, PODANS_2_9650, PODANS_1_14990, PODANS_4_8260, PODANS_1_9500, PODANS_7_8710, PODANS_1_7680, PODANS_5_4460, PODANS_4_6660, PODANS_2_10250, PODANS_2_7750, PODANS_2_1630, PODANS_6_1410, PODANS_5_500, PODANS_7_8120, PODANS_1_5620, PODANS_1_16760, PODANS_3_1860, PODANS_5_9100, PODANS_1_19440, PODANS_5_5460, PODANS_7_8840, PODANS_7_9830, PODANS_1_11170, PODANS_3_1780, PODANS_3_11290, PODANS_6_1190, PODANS_5_5190, PODANS_1_5390, PODANS_4_2240, PODANS_1_23270, PODANS_1_15690, PODANS_3_6930

Subsystem: Cysteine and methionine metabolism